Organism: Davidia involucrata
Source: MapMan bin assignment (PLAZA 5.0)

Genes assigned to this bin (4):
Dinv21534, Dinv26641, Dinv21345, Dinv26639

MapMan bin: Protein modification > cysteine disulfide formation > endoplasmic reticulum > thiol-disulfide oxidoreductase (ERO)
Identifier: 18.12.1.1
Parent bin: Protein modification > cysteine disulfide formation > endoplasmic reticulum
